L-serine biosynthesis in Rhizopus stolonifer

Class: Amino-acid biosynthesis. Proteins placed by automatic annotation (unreviewed entries).

Sub-pathway: L-serine from 3-phospho-D-glycerate
Step 1 of 3: phosphoglycerate dehydrogenase (EC 1.1.1.95). Genes: SER3 (CU098_006808, A0A367KV42)
  (2R)-3-phosphoglycerate + NAD(+) = 3-phosphooxypyruvate + NADH + H(+) [RHEA:12641]
Step 2 of 3: phosphoserine transaminase (EC 2.6.1.52). Genes: CU098_012158 (A0A367KPG2), CU098_013747 (A0A367KYN7)
  O-phospho-L-serine + 2-oxoglutarate = 3-phosphooxypyruvate + L-glutamate [RHEA:14329]
  4-(phosphooxy)-L-threonine + 2-oxoglutarate = (R)-3-hydroxy-2-oxo-4-phosphooxybutanoate + L-glutamate [RHEA:16573]

Not placed at a step:
Other members. Genes: CU098_011464 (A0A367KS46)
